A KEGG organism pathway
Organism: Mycobacterium kiyosense (Prokaryotes > Bacteria > Actinomycetota > Mycobacterium)
Derived from the reference map by orthology, which does not show that the pathway is active here.
Only part of this genome's gene assignments is listed here.

## Genes
- rpoA (IWGMT90018_10880): DNA-directed RNA polymerase subunit alpha [K03040; EC 2.7.7.6]
- rpoB (IWGMT90018_09890): DNA-directed RNA polymerase subunit beta [K03043; EC 2.7.7.6]
- rpoC (IWGMT90018_09900): DNA-directed RNA polymerase subunit beta' [K03046; EC 2.7.7.6]
- rpoZ (IWGMT90018_35810): DNA-directed RNA polymerase subunit omega [K03060; EC 2.7.7.6]

Name of this pathway: RNA polymerase - Mycobacterium kiyosense
KEGG pathway mky03020
Class: Genetic Information Processing > Transcription
